Apoptosis - fly - Neodiprion virginianus
KEGG pathway nvg04214
Organism: Neodiprion virginianus (Eukaryotes > Animals > Insects > Hymenoptera)
Genes are placed on KEGG's reference pathway by orthology. The organism may not use every step.
Only part of this genome's gene assignments is listed here.
Class: Cellular Processes > Cell growth and death

Interactions and regulation (reference wiring, genes placed by orthology):
* Ecr induces expression of br.
* Egfr activates Ras85D.
* Ras85D activates Raf.
* Raf activates rl.
* Traf4 activates Ask1.
* Ask1 indirectly activates bsk.
* bsk activates Jra by phosphorylation.
* Jra induces expression of 124303294 [DUSP10].
* 124303294 [DUSP10] inhibits bsk.
* Traf6 activates Tak1.
* Tak1 activates 124300474 [MAP2K7] by phosphorylation.
* 124300474 [MAP2K7] activates bsk by phosphorylation.

Genes:
* bic (124300652): nascent polypeptide-associated complex subunit beta [K01527]
* br (124296906): broad-complex core protein [K02174]
* Traf6 (124306602): TNF receptor-associated factor 6 isoform X1 [K03175; EC 2.3.2.27]
* eIF5 (124303538): translation initiation factor 5 [K03262]
* 124298214: peroxiredoxin 2/4 [K03386; EC 1.11.1.24]
* Egfr (124298635): epidermal growth factor receptor isoform X1 [K04361; EC 2.7.10.1]
* Raf (124300879): raf homolog serine/threonine-protein kinase Raf-like [K04365; EC 2.7.11.1]
* rl (124301164): mitogen-activated protein kinase 1 isoform X1 [K04371; EC 2.7.11.24]
* crc (124296989): cyclic AMP-dependent transcription factor ATF-4 [K04374]
* Dredd (124299091): caspase 8 [K04398; EC 3.4.22.61]
* hpo (124298867): serine/threonine-protein kinase 3 isoform X1 [K04412]
* Ask1 (124302311): mitogen-activated protein kinase kinase kinase 15 isoform X1 [K04426; EC 2.7.11.25]
* Tak1 (124297193): mitogen-activated protein kinase kinase kinase 7 isoform X1 [K04427; EC 2.7.11.25]
* 124300474: dual specificity mitogen-activated protein kinase kinase 7-like isoform X1 [K04431; EC 2.7.12.2]
* bsk (124310481): stress-activated protein kinase JNK isoform X1 [K04440; EC 2.7.11.24]
* Jra (124297960): transcription factor AP-1 [K04448]
* AIF (124307554): apoptosis-inducing factor 1 [K04727; EC 1.-.-.-]
* tefu (124301184): serine-protein kinase ATM isoform X1 [K04728; EC 2.7.11.1]
* 124304694: tryptophan-rich sensory protein-like [K05770]
* Marf (124297454): transmembrane GTPase Marf isoform X1 [K06030; EC 3.6.5.-]
* 124305096: serine/threonine-protein kinase ATR-like isoform X1 [K06640; EC 2.7.11.1]
* 124304339: lamin B [K07611]
* Ras85D (124306946): ras-like protein 1 [K07827]
* Miro (124309169): mitochondrial Rho GTPase 1 [K07870; EC 3.6.5.-]
* HtrA2 (124301517): HtrA serine peptidase 2 [K08669; EC 3.4.21.108]
* 124308120: cytochrome c-1-like [K08738]
* wts (124310165): serine/threonine-protein kinase Warts [K08791; EC 2.7.11.1]
* Traf4 (124306306): TNF receptor-associated factor 4 [K09848]
* Bruce (124306500): baculoviral IAP repeat-containing protein 6 (apollon) [K10586; EC 2.3.2.23]
* Ecr (124305446): ecdysone receptor [K14034]
* 124303332: scaffold protein salvador [K16686]
* Drp1 (124306224): dynamin-1-like protein isoform X1 [K17065; EC 3.6.5.5]
* 124303294: dual specificity protein phosphatase 10 [K20216; EC 3.1.3.16, 3.1.3.48]
* Parp1 (124299085): poly [ADP-ribose] polymerase-like [K24070; EC 2.4.2.30]
